# Carbon fixation pathways in prokaryotes - Nocardioidaceae bacterium TYQ2
KEGG pathway nbt00720
Organism: Nocardioidaceae bacterium TYQ2 (Prokaryotes > Bacteria > Actinomycetota > unclassified Nocardioidaceae)
The steps and any description are KEGG's general ones. This genome's genes are matched to them by orthology.
Class: Metabolism > Energy metabolism

Reductive citrate cycle (Arnon-Buchanan cycle) (module M00173, partly present)
Step 1: Acetyl-CoA => Pyruvate. 2 Reduced ferredoxin + Acetyl-CoA + CO2 + 2 H+ <=> 2 Oxidized ferredoxin + Pyruvate + CoA (R01196, EC 1.2.7.11). Catalysed by 2-oxoglutarate/2-oxoacid ferredoxin oxidoreductase subunit alpha: KLP28_04485; 2-oxoglutarate/2-oxoacid ferredoxin oxidoreductase subunit beta: KLP28_04490.
Step 2: Pyruvate => Phosphoenolpyruvate. ATP + Pyruvate + H2O <=> AMP + Phosphoenolpyruvate + Orthophosphate (R00199, EC 2.7.9.2). Catalysed by pyruvate, water dikinase: ppsA (KLP28_11325).
Step 3: Phosphoenolpyruvate => Oxaloacetate. Orthophosphate + Oxaloacetate <=> H2O + Phosphoenolpyruvate + CO2 (R00345, EC 4.1.1.31). Catalysed by phosphoenolpyruvate carboxylase: ppc (KLP28_11785).
Step 4: Oxaloacetate => (S)-Malate. (S)-Malate + NAD+ <=> Oxaloacetate + NADH + H+ (R00342, EC 1.1.1.37). Catalysed by malate dehydrogenase: KLP28_04220.
Step 5: (S)-Malate <=> Fumarate. (S)-Malate <=> Fumarate + H2O (R01082, EC 4.2.1.2). Catalysed by fumarate hydratase, class I: KLP28_11920; fumarate hydratase, class II: KLP28_11905.
Step 6: Fumarate <=> Succinate. Quinone + Succinate <=> Hydroquinone + Fumarate (R02164, EC 1.3.5.1). Catalysed by succinate dehydrogenase flavoprotein subunit: KLP28_04175; succinate dehydrogenase iron-sulfur subunit: KLP28_04180; succinate dehydrogenase cytochrome b subunit: KLP28_04170.
Step 7: Succinate => Succinyl-CoA. ATP + Succinate + CoA <=> ADP + Orthophosphate + Succinyl-CoA (R00405, EC 6.2.1.5). Catalysed by succinyl-CoA synthetase alpha subunit: sucD (KLP28_04700); succinyl-CoA synthetase beta subunit: sucC (KLP28_04705).
Step 8: Succinyl-CoA => 2-Oxoglutarate. 2 Reduced ferredoxin + Succinyl-CoA + CO2 + 2 H+ <=> 2 Oxidized ferredoxin + 2-Oxoglutarate + CoA (R01197, EC 1.2.7.11, 1.2.7.3). Catalysed by 2-oxoglutarate/2-oxoacid ferredoxin oxidoreductase subunit alpha: KLP28_04485; 2-oxoglutarate/2-oxoacid ferredoxin oxidoreductase subunit beta: KLP28_04490.
Step 9: 2-Oxoglutarate => Isocitrate. Isocitrate + NADP+ <=> 2-Oxoglutarate + CO2 + NADPH + H+ (R00267, EC 1.1.1.42). Catalysed by isocitrate dehydrogenase: KLP28_04215.
Step 10: Isocitrate => cis-Aconitate. Isocitrate <=> cis-Aconitate + H2O (R01900, EC 4.2.1.3). Catalysed by aconitate hydratase: KLP28_15175.
Step 11: cis-Aconitate => Citrate. Citrate <=> cis-Aconitate + H2O (R01325, EC 4.2.1.3). Catalysed by aconitate hydratase: KLP28_15175.
Step 12: Citrate => (3S)-Citryl-CoA. Reaction R01322. No gene is listed for this step.
Step 13: (3S)-Citryl-CoA => Oxaloacetate + Acetyl-CoA. Reaction R00354. No gene is listed for this step.

Further reactions
* (S)-Methylmalonyl-CoA => (R)-Methylmalonyl-CoA. (R)-Methylmalonyl-CoA <=> (S)-Methylmalonyl-CoA (R02765, EC 5.1.99.1). Catalysed by methylmalonyl-CoA/ethylmalonyl-CoA epimerase: mce (KLP28_14835).
* (R)-Methylmalonyl-CoA <=> Succinyl-CoA (R00833, EC 5.4.99.2). Catalysed by methylmalonyl-CoA mutase: scpA (KLP28_04160), KLP28_04165.
* L-Malyl-CoA <=> Acetyl-CoA + Glyoxylate (R00473, EC 4.1.3.24). Catalysed by malyl-CoA/(S)-citramalyl-CoA lyase: KLP28_00560.
* Propanoyl-CoA => L-erythro-3-Methylmalyl-CoA. Propanoyl-CoA + Glyoxylate <=> L-erythro-3-Methylmalyl-CoA (R00934, EC 4.1.3.24). Catalysed by malyl-CoA/(S)-citramalyl-CoA lyase: KLP28_00560.
* (3S)-Citramalyl-CoA <=> Acetyl-CoA + Pyruvate (R00237, EC 4.1.3.25). Catalysed by malyl-CoA/(S)-citramalyl-CoA lyase: KLP28_00560.
* Acetoacetyl-CoA => Acetyl-CoA. 2 Acetyl-CoA <=> CoA + Acetoacetyl-CoA (R00238, EC 2.3.1.9). Catalysed by acetyl-CoA C-acetyltransferase: KLP28_03980, KLP28_06195, KLP28_13340, KLP28_14840, KLP28_15290.
* 10-Formyltetrahydrofolate => 5,10-Methenyltetrahydrofolate. 5,10-Methenyltetrahydrofolate + H2O <=> 10-Formyltetrahydrofolate + H+ (R01655, EC 3.5.4.9). Catalysed by methylenetetrahydrofolate dehydrogenase (NADP+) / methenyltetrahydrofolate cyclohydrolase: KLP28_04675.
* 5,10-Methenyltetrahydrofolate => 5,10-Methylenetetrahydrofolate. 5,10-Methylenetetrahydrofolate + NADP+ <=> 5,10-Methenyltetrahydrofolate + NADPH (R01220, EC 1.5.1.5). Catalysed by methylenetetrahydrofolate dehydrogenase (NADP+) / methenyltetrahydrofolate cyclohydrolase: KLP28_04675.
* 5,10-Methylenetetrahydrofolate => 5-Methyltetrahydrofolate. 5-Methyltetrahydrofolate + NAD+ <=> 5,10-Methylenetetrahydrofolate + NADH + H+ (R07168, EC 1.5.1.54). Catalysed by methylenetetrahydrofolate reductase (NADH): metF (KLP28_02325).
* Acetate => Acetyl-CoA. ATP + Acetate + CoA <=> AMP + Diphosphate + Acetyl-CoA (R00235, EC 6.2.1.1). Catalysed by acetyl-CoA synthetase: acs (KLP28_08505).
